Bacterial secretion system - Candidatus Nitrosotenuis sp. DW1
KEGG pathway niu03070
Organism: Candidatus Nitrosotenuis sp. DW1 (Prokaryotes > Archaea > Nitrososphaerota > Nitrosotenuis)
Derived from the reference map by orthology, which does not show that the pathway is active here.
Class: Environmental Information Processing > Membrane transport

[Genes]
* secY (DSQ19_02105): preprotein translocase subunit SecY [K03076]
* DSQ19_02720: signal recognition particle protein [K03106; EC 3.6.5.4]
* DSQ19_04530: translocase [K03116]
* DSQ19_07440: translocase [K03116]
* tatC (DSQ19_04540): twin-arginine translocase subunit TatC [K03118]
